L-homocysteine biosynthesis in Allocoleopsis franciscana PCC 7113

Class: Amino-acid biosynthesis. Proteins placed by automatic annotation (unreviewed entries).

Sub-pathway: L-homocysteine from S-adenosyl-L-homocysteine
Step 1 of 1: adenosylhomocysteinase (EC 3.13.2.1). Genes: ahcY (Mic7113_4960, K9WLF0)
  S-adenosyl-L-homocysteine + H2O = L-homocysteine + adenosine [RHEA:21708]
